Spermidine biosynthesis in Baia soyae

Class: Amine and polyamine biosynthesis. Proteins placed by automatic annotation (unreviewed entries).

Sub-pathway: spermidine from putrescine
Step 1 of 1: spermidine synthase (EC 2.5.1.16). Genes: speE (EDD57_103108, A0A4R2SFZ8)
  S-adenosyl 3-(methylsulfanyl)propylamine + putrescine = S-methyl-5'-thioadenosine + spermidine + H(+) [RHEA:12721]
